LOC103829805 targets
Brassica rapa, PlantRegMap

Genes with the motif in their promoter (646):
LOC103249160, LOC103827504, LOC103827608, LOC103827648, LOC103827658, LOC103828036, LOC103828239, LOC103828248, LOC103828251, LOC103828259, LOC103828428, LOC103828443, LOC103828487, LOC103828501, LOC103828783, LOC103828892, LOC103828927, LOC103829273, LOC103829290, LOC103829384, LOC103829504, LOC103829700, LOC103829787, LOC103829792, LOC103829880,
LOC103829902, LOC103829950, LOC103830308, LOC103830366, LOC103830409, LOC103830445, LOC103830827, LOC103830870, LOC103830882, LOC103830910, LOC103830981, LOC103831091, LOC103831195, LOC103831230, LOC103831315, LOC103831346, LOC103831436, LOC103831800, LOC103831895, LOC103832026, LOC103832140, LOC103832141, LOC103832151, LOC103832155, LOC103832197,
LOC103832316, LOC103832354, LOC103832381, LOC103832397, LOC103832411, LOC103832450, LOC103832480, LOC103832508, LOC103832548, LOC103832576, LOC103832616, LOC103832617, LOC103832738, LOC103832766, LOC103832768, LOC103832802, LOC103832947, LOC103832958, LOC103833220, LOC103833273, LOC103833305, LOC103833380, LOC103833528, LOC103833543, LOC103833568,
LOC103833681, LOC103833876, LOC103833946, LOC103833949, LOC103834019, LOC103834216, LOC103834272, LOC103834346, LOC103834366, LOC103834721, LOC103834860, LOC103835020, LOC103835103, LOC103835208, LOC103835221, LOC103835254, LOC103835608, LOC103835655, LOC103835682, LOC103835702, LOC103835752, LOC103835787, LOC103835908, LOC103836018, LOC103836055,
LOC103836098, LOC103836104, LOC103836126, LOC103836198, LOC103836235, LOC103836404, LOC103836438, LOC103836481, LOC103836502, LOC103836519, LOC103836613, LOC103836671, LOC103836916, LOC103836991, LOC103837007, LOC103837202, LOC103837320, LOC103837321, LOC103837324, LOC103837331, LOC103837343, LOC103837562, LOC103837633, LOC103837651, LOC103837677,
LOC103837691, LOC103837722, LOC103837881, LOC103837975, LOC103838131, LOC103838222, LOC103838423, LOC103838428, LOC103838547, LOC103838838, LOC103838929, LOC103839062, LOC103839064, LOC103839090, LOC103839122, LOC103839235, LOC103839288, LOC103839291, LOC103839379, LOC103839430, LOC103839543, LOC103839653, LOC103839717, LOC103839729, LOC103839755,
LOC103839769, LOC103839793, LOC103839833, LOC103839851, LOC103839935, LOC103840014, LOC103840035, LOC103840242, LOC103840440, LOC103840445, LOC103840493, LOC103840557, LOC103840573, LOC103840617, LOC103840650, LOC103840751, LOC103840760, LOC103840777, LOC103840831, LOC103840966, LOC103841118, LOC103841149, LOC103841297, LOC103841298, LOC103841381,
LOC103841508, LOC103841619, LOC103841658, LOC103841674, LOC103841797, LOC103841798, LOC103841953, LOC103841973, LOC103842009, LOC103842070, LOC103842143, LOC103842144, LOC103842246, LOC103842461, LOC103842545, LOC103842614, LOC103842626, LOC103842627, LOC103842652, LOC103842684, LOC103842692, LOC103842787, LOC103842917, LOC103843051, LOC103843150,
LOC103843190, LOC103843295, LOC103843395, LOC103843411, LOC103843450, LOC103843481, LOC103843532, LOC103843552, LOC103843586, LOC103843691, LOC103843780, LOC103843790, LOC103843805, LOC103843870, LOC103843883, LOC103844030, LOC103844125, LOC103844203, LOC103844259, LOC103844284, LOC103844372, LOC103844532, LOC103844573, LOC103844651, LOC103844801,
LOC103844883, LOC103844997, LOC103845329, LOC103845403, LOC103845564, LOC103845808, LOC103845857, LOC103846195, LOC103846286, LOC103846589, LOC103846613, LOC103846625, LOC103846686, LOC103846867, LOC103846883, LOC103846888, LOC103847072, LOC103847122, LOC103847123, LOC103847180, LOC103847203, LOC103847272, LOC103847274, LOC103847385, LOC103847546,
LOC103847651, LOC103847699, LOC103847715, LOC103847927, LOC103847985, LOC103848172, LOC103848308, LOC103848372, LOC103848498, LOC103848596, LOC103848666, LOC103848772, LOC103848782, LOC103848824, LOC103848938, LOC103848941, LOC103849148, LOC103849232, LOC103849251, LOC103849252, LOC103849254, LOC103849308, LOC103849359, LOC103849369, LOC103849506,
LOC103849752, LOC103849912, LOC103849969, LOC103850023, LOC103850049, LOC103850055, LOC103850206, LOC103850257, LOC103850299, LOC103850312, LOC103850315, LOC103850374, LOC103850402, LOC103850718, LOC103850737, LOC103850739, LOC103850765, LOC103850766, LOC103851310, LOC103851332, LOC103851540, LOC103851541, LOC103851824, LOC103851834, LOC103851867,
LOC103852129, LOC103852389, LOC103852410, LOC103852434, LOC103852615, LOC103852621, LOC103852719, LOC103852741, LOC103852749, LOC103852846, LOC103853032, LOC103853054, LOC103853215, LOC103853276, LOC103853380, LOC103853393, LOC103853495, LOC103853587, LOC103853627, LOC103853683, LOC103853684, LOC103853703, LOC103853812, LOC103854092, LOC103854138,
LOC103854391, LOC103854419, LOC103854500, LOC103854504, LOC103854529, LOC103854576, LOC103854585, LOC103854704, LOC103854759, LOC103854785, LOC103854850, LOC103854872, LOC103854968, LOC103855001, LOC103855108, LOC103855149, LOC103855183, LOC103855327, LOC103855561, LOC103855563, LOC103855579, LOC103855607, LOC103855624, LOC103855685, LOC103855699,
LOC103855704, LOC103855833, LOC103855853, LOC103855902, LOC103855945, LOC103855950, LOC103855981, LOC103855994, LOC103856027, LOC103856119, LOC103856298, LOC103856299, LOC103856330, LOC103856348, LOC103856363, LOC103856392, LOC103856400, LOC103856427, LOC103856563, LOC103856603, LOC103856604, LOC103856744, LOC103856759, LOC103856808, LOC103856850,
LOC103856872, LOC103856893, LOC103857164, LOC103857257, LOC103857315, LOC103857367, LOC103857374, LOC103857384, LOC103857517, LOC103857544, LOC103857594, LOC103857739, LOC103857821, LOC103857831, LOC103857858, LOC103857955, LOC103857956, LOC103857962, LOC103858025, LOC103858057, LOC103858219, LOC103858220, LOC103858312, LOC103858422, LOC103858441,
LOC103858575, LOC103858685, LOC103858865, LOC103858866, LOC103858885, LOC103858887, LOC103858906, LOC103858933, LOC103858937, LOC103859013, LOC103859078, LOC103859101, LOC103859106, LOC103859190, LOC103859208, LOC103859417, LOC103859483, LOC103859501, LOC103859618, LOC103859674, LOC103859748, LOC103859806, LOC103859814, LOC103860019, LOC103860134,
LOC103860265, LOC103860278, LOC103860396, LOC103860447, LOC103860621, LOC103860623, LOC103860725, LOC103860727, LOC103860740, LOC103860885, LOC103860903, LOC103860905, LOC103860912, LOC103860941, LOC103860944, LOC103861007, LOC103861077, LOC103861149, LOC103861175, LOC103861219, LOC103861248, LOC103861404, LOC103861425, LOC103861445, LOC103861480,
LOC103861502, LOC103861569, LOC103861580, LOC103861626, LOC103861633, LOC103861638, LOC103861904, LOC103861977, LOC103862048, LOC103862085, LOC103862099, LOC103862110, LOC103862134, LOC103862497, LOC103862510, LOC103862556, LOC103862709, LOC103862785, LOC103862805, LOC103862827, LOC103862910, LOC103863133, LOC103863256, LOC103863293, LOC103863320,
LOC103863374, LOC103863584, LOC103863677, LOC103863745, LOC103863783, LOC103863807, LOC103863890, LOC103863891, LOC103864010, LOC103864034, LOC103864052, LOC103864257, LOC103864259, LOC103864337, LOC103864472, LOC103864562, LOC103864571, LOC103864607, LOC103864619, LOC103864970, LOC103865088, LOC103865209, LOC103865285, LOC103865308, LOC103865336,
LOC103865376, LOC103865725, LOC103865762, LOC103865938, LOC103865966, LOC103866117, LOC103866118, LOC103866171, LOC103866236, LOC103866263, LOC103866340, LOC103866508, LOC103866565, LOC103866580, LOC103866606, LOC103866747, LOC103866863, LOC103866868, LOC103867065, LOC103867118, LOC103867156, LOC103867250, LOC103867274, LOC103867432, LOC103867504,
LOC103867556, LOC103867745, LOC103867755, LOC103867969, LOC103868070, LOC103868147, LOC103868273, LOC103868274, LOC103868301, LOC103868366, LOC103868419, LOC103868516, LOC103868779, LOC103868832, LOC103868913, LOC103868962, LOC103868963, LOC103868993, LOC103869089, LOC103869167, LOC103869387, LOC103869482, LOC103869628, LOC103869644, LOC103869692,
LOC103869831, LOC103869860, LOC103869920, LOC103870211, LOC103870360, LOC103870443, LOC103870466, LOC103870629, LOC103870663, LOC103870682, LOC103870729, LOC103870791, LOC103870856, LOC103870857, LOC103870896, LOC103870901, LOC103870915, LOC103871002, LOC103871125, LOC103871162, LOC103871177, LOC103871203, LOC103871228, LOC103871275, LOC103871297,
LOC103871464, LOC103871576, LOC103871598, LOC103871717, LOC103871728, LOC103871813, LOC103871834, LOC103871957, LOC103872054, LOC103872066, LOC103872067, LOC103872069, LOC103872104, LOC103872122, LOC103872183, LOC103872196, LOC103872284, LOC103872285, LOC103872303, LOC103872312, LOC103872317, LOC103872401, LOC103872524, LOC103872626, LOC103872642,
LOC103872759, LOC103872760, LOC103872913, LOC103872914, LOC103872939, LOC103873008, LOC103873054, LOC103873106, LOC103873140, LOC103873375, LOC103873466, LOC103873665, LOC103873733, LOC103873841, LOC103873937, LOC103873938, LOC103873942, LOC103873949, LOC103874106, LOC103874558, LOC103874560, LOC103874644, LOC103874667, LOC103874671, LOC103874679,
LOC103874703, LOC103874714, LOC103874717, LOC103874819, LOC103874828, LOC103875051, LOC103875258, LOC103875293, TRNAD-GUC, TRNAE-CUC, TRNAE-UUC, TRNAG-GCC, TRNAI-AAU, TRNAK-CUU, TRNAK-UUU, TRNAL-AAG, TRNAL-UAG, TRNAM-CAU, TRNAR-UCU, TRNAT-UGU, TRNAY-GUA
